Organism: Eleutherodactylus coqui. Proteins placed by automatic annotation (unreviewed entries).

Sub-pathway: N-acetyl-alpha-D-glucosamine 1-phosphate from alpha-D-glucosamine 6-phosphate (route I)
Step 1 of 2: glucosamine-phosphate N-acetyltransferase (EC 2.3.1.4). Genes: GDO78_010607 (A0A8J6F7F3)
  D-glucosamine 6-phosphate + acetyl-CoA = N-acetyl-D-glucosamine 6-phosphate + CoA + H(+) [RHEA:10292]
Step 2 of 2: phosphoacetylglucosamine mutase (EC 5.4.2.3). Genes: GDO78_001524 (A0A8J6FUF3)
  N-acetyl-alpha-D-glucosamine 1-phosphate = N-acetyl-D-glucosamine 6-phosphate [RHEA:23804]

Sub-pathway: alpha-D-glucosamine 6-phosphate from D-fructose 6-phosphate
Step 1 of 1: glutamine--fructose-6-phosphate transaminase (isomerizing) (EC 2.6.1.16). Genes: GDO78_005087 (A0A8J6FLK4)
  D-fructose 6-phosphate + L-glutamine = D-glucosamine 6-phosphate + L-glutamate [RHEA:13237]

Pathway: UDP-N-acetyl-alpha-D-glucosamine biosynthesis (nucleotide-sugar biosynthesis) in Eleutherodactylus coqui.
